UMP biosynthesis via de novo pathway in Pseudofrankia asymbiotica

Class: Pyrimidine metabolism. Proteins placed by automatic annotation (unreviewed entries).

Sub-pathway: (S)-dihydroorotate from bicarbonate
Step 1 of 3: carbamoyl-phosphate synthase (glutamine-hydrolyzing) (EC 6.3.5.5); glutaminase (EC 3.5.1.2). Genes: carA (BL253_17420, A0A1V2I9U0)
  hydrogencarbonate + L-glutamine + 2 ATP + H2O = carbamoyl phosphate + L-glutamate + 2 ADP + phosphate + 2 H(+) [RHEA:18633]
  L-glutamine + H2O = L-glutamate + NH4(+) [RHEA:15889]
Step 1 of 3: carbamoyl-phosphate synthase (glutamine-hydrolyzing) (EC 6.3.5.5); carbamoyl-phosphate synthase (ammonia) (EC 6.3.4.16). Genes: carB (BL253_17425, A0A1V2IAJ2)
  hydrogencarbonate + L-glutamine + 2 ATP + H2O = carbamoyl phosphate + L-glutamate + 2 ADP + phosphate + 2 H(+) [RHEA:18633]
  hydrogencarbonate + NH4(+) + 2 ATP = carbamoyl phosphate + 2 ADP + phosphate + 2 H(+) [RHEA:18029]
Step 2 of 3: aspartate carbamoyltransferase (EC 2.1.3.2). Genes: pyrB (BL253_17405, A0A1V2I9E8)
  carbamoyl phosphate + L-aspartate = N-carbamoyl-L-aspartate + phosphate + H(+) [RHEA:20013]
Step 3 of 3: dihydroorotase (EC 3.5.2.3). Genes: pyrC (BL253_17410, A0A1V2I9F8)
  (S)-dihydroorotate + H2O = N-carbamoyl-L-aspartate + H(+) [RHEA:24296]

Sub-pathway: UMP from orotate
Step 1 of 2: orotate phosphoribosyltransferase (EC 2.4.2.10). Genes: pyrE (BL253_15565, A0A1V2IAG5)
  orotidine 5'-phosphate + diphosphate = orotate + 5-phospho-alpha-D-ribose 1-diphosphate [RHEA:10380]
Step 2 of 2: orotidine-5'-phosphate decarboxylase (EC 4.1.1.23). Genes: pyrF (BL253_17430, A0A1V2I9I8)
  orotidine 5'-phosphate + H(+) = UMP + CO2 [RHEA:11596]

Not placed at a step:
Other members. Genes: BL253_36155 (A0A1V2I015)
